Penicillin and cephalosporin biosynthesis - Metapseudomonas resinovorans
KEGG pathway pre00311
Organism: Metapseudomonas resinovorans (Prokaryotes > Bacteria > other Gammaproteobacteria > Metapseudomonas)
The steps and any description are KEGG's general ones. This genome's genes are matched to them by orthology.
Class: Metabolism > Biosynthesis of other secondary metabolites

Penicillins (Penams) and cephalosporins (cephems) are beta-lactam antibiotics containing 6-aminopenicillanate (6-APA) and 7-aminocephalosporanate (7-ACA) nuclei, respectively. 6-APA and 7-ACA are key intermediates for a variety of semisynthetic penicillin and cephalosporin derivatives. Penicillins are produced only by fungi, while cephalosporins (including cephamycins) are produced by fungi and bacteria. Both antibiotics are synthesized from L-2-aminoadipate, L-cysteine and L-valine through a common pathway. It starts with the condensation of these three amino acids by the non-ribosomal peptide synthetase to form the tripeptide delta-(L-2-aminoadipyl)-L-cysteinyl-D-valine (ACV). The linear ACV tripeptide is then converted to bicyclic isopenicillin N by isopenicillin N synthase, in which the beta-lactam ring is formed. Isopenicillin N is the branch point of penicillin and cephalosporin pathways.

Reactions
* Penicillin => 6-Aminopenicillanate. Penicillin + H2O <=> Carboxylate + 6-Aminopenicillanate (R02170, EC 3.5.1.11). Catalysed by penicillin G amidase: PCA10_03030, PCA10_30300.

Other genes on the map
* PCA10_26330: hypothetical protein [K19200]
* PCA10_38850: hypothetical protein [K19200]
